Protein glycosylation in Streptomyces benahoarensis

Class: Protein modification. Proteins placed by automatic annotation (unreviewed entries).

Other members. Genes: FNZ23_11780 (A0A553ZK31)
